MapMan bin: Nucleotide metabolism > purines > catabolism > xanthine dehydrogenase (XDH)
Species: Avicennia marina
Database: MapMan bin assignment (PLAZA 5.0)
Identifier: 6.1.5.4
Parent bin: Nucleotide metabolism > purines > catabolism

Genes assigned to this bin (1):
- MSTRG.18423
